Organism: Marivibrio halodurans. Proteins placed by automatic annotation (unreviewed entries).

Sub-pathway: spermidine from putrescine
Step 1 of 1: spermidine synthase (EC 2.5.1.16). Genes: speE (KAJ83_18820, A0A8J7V2R1)
  S-adenosyl 3-(methylsulfanyl)propylamine + putrescine = S-methyl-5'-thioadenosine + spermidine + H(+) [RHEA:12721]

Pathway: spermidine biosynthesis (amine and polyamine biosynthesis) in Marivibrio halodurans.
